phaeogem Undaria pinnatifida: toxoflavin biosynthesis
Organism: Undaria pinnatifida
4 reactions and 10 genes.

- 4 H2O + GTP -> 3 H+ + 2 phosphate + 2,5-diamino-6-(5-phospho-D-ribosylamino)pyrimidin-4(3H)-one + formate in the cytosol. GTP 7,8-8,9-dihydrolase (pyrophosphate-forming), encoded by (UNPIN0369CG0160) or (UNPIN0123CG0210 and UNPIN2002CG0020) or (UNPIN0459CG0140) or (UNPIN0103CG0050) or (UNPIN0021CG0510) or (UNPIN0103CG0060 and UNPIN0103CG0050) or (UNPIN0347CG0060).
- H+ + H2O + 2,5-diamino-6-(5-phospho-D-ribosylamino)pyrimidin-4(3H)-one -> 5-amino-6-(5-phospho-D-ribosylamino)uracil + ammonium in the cytosol. 2,5-Diamino-6-hydroxy-4-(5-phosphoribosylamino)-pyrimidine, encoded by (UNPIN0123CG0210 and UNPIN2002CG0020) or (UNPIN0103CG0050) or (UNPIN0103CG0060 and UNPIN0103CG0050) or (UNPIN0789CG0020).
- 5-amino-6-(5-phospho-D-ribosylamino)uracil + NADPH + H+ -> 5-amino-6-(5-phospho-D-ribitylamino)uracil + NADP+ in the cytosol. 5-amino-6-(5-phosphoribitylamino)uracil:NADP+ 1'-oxidoreductase, encoded by (UNPIN0123CG0210 and UNPIN2002CG0020) or (UNPIN0103CG0050) or (UNPIN0103CG0060 and UNPIN0103CG0050) or (UNPIN0789CG0020).
- 5-amino-6-(5-phospho-D-ribitylamino)uracil + H2O -> 5-amino-6-(D-ribitylamino)uracil + phosphate in the cytosol. pyrimidine phosphatase, encoded by UNPIN0004CG0580.

Genes: UNPIN0369CG0160, UNPIN0123CG0210, UNPIN2002CG0020, UNPIN0459CG0140, UNPIN0103CG0050, UNPIN0021CG0510, UNPIN0103CG0060, UNPIN0347CG0060, UNPIN0789CG0020, UNPIN0004CG0580